One subsystem of AGORA2 Tannerella forsythia ATCC 43037, a genome-scale metabolic model of Tannerella forsythia ATCC 43037, version 2.01: 19 reactions and 17 genes.

reaction | equation | compartment | EC | gene rule | PMID
L-aspartate oxidase | L-aspartate + Water + O2 -> Hydrogen peroxide + Ammonium + Oxaloacetate | cytosol | 1.4.3.16 | g.26084.CDS.686 | -
L-aspartate oxidase | L-aspartate + O2 -> Hydrogen peroxide + proton + Iminoaspartate | cytosol | 1.4.3.16 | 203275.8.524.peg | -
quinolinate synthase | Dihydroxyacetone phosphate + Iminoaspartate -> 2 Water + hydrogenphosphate + quinolinate(2-) | cytosol | 4.1.99.- | 203275.8.705.peg | -
Nicotinate-Nucleotide Diphosphorylase (Carboxylating) | 2 proton + 5-Phospho-alpha-D-ribose 1-diphosphate + quinolinate(2-) -> Carbon dioxide + Nicotinate D-ribonucleotide + Diphosphate | cytosol | 2.4.2.19 | 203275.8.1807.peg | -
Nicotinate-Nucleotide Adenylyltransferase | ATP + proton + Nicotinate D-ribonucleotide -> Deamino-NAD+ + Diphosphate | cytosol | 2.7.7.1, 2.7.7.18 | 203275.8.543.peg | -
NAD synthase (nh3) | ATP + Deamino-NAD+ + Ammonium -> AMP + proton + Nicotinamide adenine dinucleotide + Diphosphate | cytosol | 6.3.1.5, 6.3.5.1 | 203275.8.2098.peg | -
NAD Synthase (Glutamine-Hydrolysing) | ATP + Deamino-NAD+ + L-glutamine + Water -> AMP + L-glutamate + proton + Nicotinamide adenine dinucleotide + Diphosphate | cytosol | 6.3.5.1 | g.26084.CDS.2786 | -
Nicotinate-nucleotide dimethylbenzimidazole phosphoribosyltransferase | 5,6-Dimethylbenzimidazole + Nicotinate D-ribonucleotide -> N1-(5-Phospho-alpha-D-ribosyl)-5,6-dimethylbenzimidazole + proton + Nicotinate | cytosol | 2.4.2.21 | g.26084.CDS.820 | -
NAPRTase | proton + Nicotinate + 5-Phospho-alpha-D-ribose 1-diphosphate -> Nicotinate D-ribonucleotide + Diphosphate | cytosol | 2.4.2.11 | g.26084.CDS.1761 | -
Nicotinate D-Ribonucleotide Phosphohydrolase | Water + Nicotinate D-ribonucleotide -> Nicotinate D-ribonucleoside + hydrogenphosphate | cytosol | 3.1.3.-, 3.1.3.5 | g.26084.CDS.1986 | -
Nicotinate D-Ribonucleoside Kinase | ATP + Nicotinate D-ribonucleoside -> ADP + proton + Nicotinate D-ribonucleotide | cytosol | 2.7.1.173 | - | -
nucleotide phosphatase | proton + Nicotinate + alpha-D-Ribose 1-phosphate <-> Nicotinate D-ribonucleoside + hydrogenphosphate | cytosol | 2.4.2.1 | g.26084.CDS.1211 or g.26084.CDS.868 | -
L-aspartate oxidase | L-aspartate + FMN -> Reduced FMN + proton + Iminoaspartate | cytosol | 1.4.3.16 | 203275.8.peg.524 | -
NAD Kinase | ATP + Nicotinamide adenine dinucleotide -> ADP + proton + Nicotinamide adenine dinucleotide phosphate | cytosol | 2.7.1.23 | g.26084.CDS.2134 | -
NAD kinase (dTTP) | dTTP + Nicotinamide adenine dinucleotide -> dTDP + proton + Nicotinamide adenine dinucleotide phosphate | cytosol | 2.7.1.23 | g.26084.CDS.2134 | -
nicotinamide-nucleotide adenylyltransferase | ATP + proton + NMN -> Nicotinamide adenine dinucleotide + Diphosphate | cytosol | 2.7.7.1, 2.7.7.18 | g.26084.CDS.2100 or g.26084.CDS.174 | -
NMN phosphatase | ADP + proton + NMN -> ATP + N-Ribosylnicotinamide | cytosol | 3.1.3.2 | g.26084.CDS.1297 | -
Purine-Nucleoside Phosphorylase | hydrogenphosphate + N-Ribosylnicotinamide <-> proton + Nicotinamide + alpha-D-Ribose 1-phosphate | cytosol | 2.4.2.-, 2.4.2.1 | g.26084.CDS.1211 or g.26084.CDS.868 | -
nicotinamidase | Water + Nicotinamide -> Nicotinate + Ammonium | cytosol | 3.5.1.19 | - | -

Genes: g.26084.CDS.686, 203275.8.524.peg, 203275.8.peg.524, g.26084.CDS.2134, 203275.8.2098.peg, g.26084.CDS.2786, g.26084.CDS.1761, g.26084.CDS.2100, g.26084.CDS.174, g.26084.CDS.1297, 203275.8.543.peg, g.26084.CDS.820, 203275.8.1807.peg, g.26084.CDS.1211, g.26084.CDS.868, g.26084.CDS.1986, 203275.8.705.peg

Subsystem: NAD metabolism